Fatty Acid Metabolism in Neisseria canis ATCC 14687
Subsystem of EMBL GEMs Neisseria canis ATCC 14687, a genome-scale metabolic model of Neisseria canis ATCC 14687. It holds 4 reactions.
The model file names no subsystems; reactions are grouped by the subsystem or pathway that their identifiers have in BiGG, VMH, KEGG or MetaCyc, so a group may be only a fragment of its pathway.

reaction | equation | compartment | EC | gene rule | PMID
FAO10 | ATP + 9 CoA + 7 FAD + 8 H2O + 8 NAD+ + Octadecenoate (n-C18:1) → 9 Acetyl-CoA + AMP + 7 FADH2 + 8 H+ + 8 NADH + Diphosphate | cytosol | - | - | -
FAO2: Fatty acid oxidation (n-C16:0) | ATP + 8 CoA + 7 FAD + 7 H2O + Hexadecanoate (n-C16:0) + 7 NAD+ → 8 Acetyl-CoA + AMP + 7 FADH2 + 7 H+ + 7 NADH + Diphosphate | cytosol | - | - | -
FAO3: Fatty acid oxidation (octadecanoate) | ATP + 9 CoA + 8 FAD + 8 H2O + 8 NAD+ + Octadecanoate (n-C18:0) → 9 Acetyl-CoA + AMP + 8 FADH2 + 8 H+ + 8 NADH + Diphosphate | cytosol | - | - | -
PLCD | H2O + Phosphatidyl 1D myo inositol → 1,2-Diacyl-sn-glycerol (dihexadecanoyl, n-C16:0) + H+ + 1D-myo-Inositol 1-phosphate | cytosol | - | - | -